Organism: Pycnonotus jocosus. Proteins placed by automatic annotation (unreviewed entries).

Sub-pathway: pyridoxine 5'-phosphate from D-erythrose 4-phosphate
Step 3 of 5: phosphoserine transaminase (EC 2.6.1.52). Genes: Psat1 (PYCJOC_R05747, A0A7L2NZ84)
  O-phospho-L-serine + 2-oxoglutarate = 3-phosphooxypyruvate + L-glutamate [RHEA:14329]

Pathway: pyridoxine 5'-phosphate biosynthesis (cofactor biosynthesis) in Pycnonotus jocosus.
